A KEGG organism pathway
Organism: Chrysoperla carnea (Eukaryotes > Animals > Insects > other Insecta)
Projected from a reference pathway through KEGG orthologs, so not all of it need apply to this organism.

Reactions
* Retinoate => all-trans-Retinoyl-beta-glucuronide. Retinoate + UDP-glucuronate <=> all-trans-Retinoyl-beta-glucuronide + UDP (R02902, EC 2.4.1.17). Catalysed by glucuronosyltransferase: 123291673, 123291924, 123292504, 123295930, 123295979, 123296044, 123296045, 123296046, 123296047, 123296048, 123296369, 123296451, 123296452, 123296453, 123296454, 123296590, 123296839, 123298942, 123298986, 123300327, 123301246, 123301252.
* Retinoate => all-trans-18-Hydroxyretinoic acid. Retinoate + [Reduced NADPH---hemoprotein reductase] + Oxygen <=> all-trans-18-Hydroxyretinoic acid + [Oxidized NADPH---hemoprotein reductase] + H2O (R08390, EC 1.14.14.1). Catalysed by cytochrome P450 family 3 subfamily A: 123305527.
* Retinoate => all-trans-5,6-Epoxyretinoic acid. Retinoate + NADPH + H+ + Oxygen <=> all-trans-5,6-Epoxyretinoic acid + NADP+ + H2O (R08391, EC 1.14.14.1). Catalysed by cytochrome P450 family 3 subfamily A: 123305527.
* Retinoate => all-trans-4-Hydroxyretinoic acid. Retinoate + [Reduced NADPH---hemoprotein reductase] + Oxygen <=> all-trans-4-Hydroxyretinoic acid + [Oxidized NADPH---hemoprotein reductase] + H2O (R08392, EC 1.14.14.1). Catalysed by cytochrome P450 family 3 subfamily A: 123305527.
* 11-cis-Retinol => 11-cis-Retinyl palmitate. Palmitoyl-CoA + 11-cis-Retinol <=> CoA + 11-cis-Retinyl palmitate (R08381, EC 2.3.1.76). Catalysed by diacylglycerol O-acyltransferase 1: mdy (123306060).
* 9-cis-Retinol <=> 9-cis-Retinal. 9-cis-Retinol + NADP+ <=> 9-cis-Retinal + NADPH + H+ (R08383, EC 1.1.1.-). Catalysed by retinol dehydrogenase 12: 123291913, 123292404.
* Retinol <=> Retinal. Retinol + NAD+ <=> Retinal + NADH + H+ (R02124, EC 1.1.1.1, 1.1.1.105). Catalysed by S-(hydroxymethyl)glutathione dehydrogenase / alcohol dehydrogenase: Fdh (123299885); all-trans-retinol dehydrogenase (NAD+): 123292795, 123299584, 123299775, 123300679.
* Retinol => Retinyl ester. Acyl-CoA + Retinol <=> CoA + Retinyl ester (R02366, EC 2.3.1.76). Catalysed by diacylglycerol O-acyltransferase 1: mdy.
* Retinol <=> Retinyl palmitate. Palmitoyl-CoA + Retinol <=> CoA + Retinyl palmitate (R02367, EC 2.3.1.76). Catalysed by diacylglycerol O-acyltransferase 1: mdy.
* Retinol <=> Retinal. Retinol + NADP+ <=> Retinal + NADPH + H+ (R08379, EC 1.1.1.300). Catalysed by retinol dehydrogenase 12: 123291913, 123292404.

This pathway is Retinol metabolism - Chrysoperla carnea.
KEGG pathway ccrn00830
Class: Metabolism > Metabolism of cofactors and vitamins
